Pathway: beta-Lactam resistance - Helicobacter suis
KEGG pathway hsh01501
Organism: Helicobacter suis (Prokaryotes > Bacteria > Campylobacterota > Helicobacter)
Genes are placed on KEGG's reference pathway by orthology. The organism may not use every step.
Class: Human Diseases > Drug resistance: antimicrobial

The beta-lactam antibiotics are the most widely used group of antibiotics, which exert their effect by interfering with the structural crosslinking of peptidoglycans in bacterial cell walls. Over the past decades, a rapid increase in the number of beta-lactam-resistant clinical isolates is observed. Bacterial resistance to beta-lactam antibiotics can be achieved by any of the following strategies: producing inactivating enzymes called beta-lactamases, altering the beta-lactam targets of penicillin-binding proteins (PBPs), reducing transport of beta-lactams into the periplasmic space via changes in porins, and using the mechanisms for exclusion of beta-lactams by way of efflux pumps. Resistance may result from intrinsic properties of organisms, through gene mutations, and through plasmid- and transposon-specified genes.

Interactions and regulation (reference wiring, genes placed by orthology):
  beta-Lactam antibiotics inhibits PBP-1A, pbp2, ftsI and the complex of acrB + mtrC.

Genes:
  mtrC (NHP194022_12520): membrane fusion protein, multidrug efflux system [K03585]
  ftsI (NHP194022_04190): Cell division protein FtsI [K03587; EC 3.4.16.4]
  PBP-1A (NHP194022_07330): Penicillin-binding protein 1A [K05366; EC 2.4.99.28, 3.4.16.4]
  pbp2 (NHP194022_07750): Penicillin-binding protein 2 [K05515; EC 3.4.16.4]
  acrB (NHP194022_12510): multidrug efflux pump [K18138]
